# Fatty acid biosynthesis - Priestia aryabhattai
KEGG pathway parh00061
Organism: Priestia aryabhattai (Prokaryotes > Bacteria > Bacilli > Priestia)
The steps and any description are KEGG's general ones. This genome's genes are matched to them by orthology.
Class: Metabolism > Lipid metabolism

## Fatty acid biosynthesis, elongation (module M00083, complete in this genome)
1) Acetyl-[acyl-carrier protein] + Malonyl-[acyl-carrier protein] => Acetoacetyl-[acp]. Acetyl-[acyl-carrier protein] + Malonyl-[acyl-carrier protein] <=> Acetoacetyl-[acp] + CO2 + Acyl-carrier protein (R04355, EC 2.3.1.179, 2.3.1.41). Catalysed by 3-oxoacyl-[acyl-carrier-protein] synthase I: fabB (I5S86_20325); 3-oxoacyl-[acyl-carrier-protein] synthase II: fabF (I5S86_08485).
2) Acetoacetyl-[acp] <=> (3R)-3-Hydroxybutanoyl-[acyl-carrier protein]. (3R)-3-Hydroxybutanoyl-[acyl-carrier protein] + NADP+ <=> Acetoacetyl-[acp] + NADPH + H+ (R04533, EC 1.1.1.100). Catalysed by 3-oxoacyl-[acyl-carrier protein] reductase: I5S86_17300, I5S86_18910, I5S86_19010, I5S86_19070, I5S86_25625, I5S86_08125, fabG (I5S86_08475).
3) (3R)-3-Hydroxybutanoyl-[acyl-carrier protein] <=> But-2-enoyl-[acyl-carrier protein]. (3R)-3-Hydroxybutanoyl-[acyl-carrier protein] <=> But-2-enoyl-[acyl-carrier protein] + H2O (R04428, EC 4.2.1.59). Catalysed by 3-hydroxyacyl-[acyl-carrier protein] dehydratase / trans-2-decenoyl-[acyl-carrier protein] isomerase: fabA (I5S86_20320); 3-hydroxyacyl-[acyl-carrier-protein] dehydratase: fabZ (I5S86_23045).
4) But-2-enoyl-[acyl-carrier protein] <=> Butyryl-[acp]. Butyryl-[acp] + NAD+ <=> But-2-enoyl-[acyl-carrier protein] + NADH + H+ (R04429, EC 1.3.1.9). Catalysed by enoyl-[acyl-carrier protein] reductase / trans-2-enoyl-CoA reductase (NAD+): I5S86_04940.
5) Butyryl-[acp] + Malonyl-[acyl-carrier protein] => 3-Oxohexanoyl-[acp]. Butyryl-[acp] + Malonyl-[acyl-carrier protein] <=> 3-Oxohexanoyl-[acp] + CO2 + Acyl-carrier protein (R04952, EC 2.3.1.179, 2.3.1.41). Catalysed by 3-oxoacyl-[acyl-carrier-protein] synthase I: fabB; 3-oxoacyl-[acyl-carrier-protein] synthase II: fabF.
6) 3-Oxohexanoyl-[acp] <=> (3R)-3-Hydroxyhexanoyl-[acyl-carrier protein]. (3R)-3-Hydroxyhexanoyl-[acyl-carrier protein] + NADP+ <=> 3-Oxohexanoyl-[acp] + NADPH + H+ (R04953, EC 1.1.1.100). Catalysed by 3-oxoacyl-[acyl-carrier protein] reductase: I5S86_17300, I5S86_18910, I5S86_19010, I5S86_19070, I5S86_25625, I5S86_08125, fabG.
7) (3R)-3-Hydroxyhexanoyl-[acyl-carrier protein] <=> trans-Hex-2-enoyl-[acp]. (3R)-3-Hydroxyhexanoyl-[acyl-carrier protein] <=> trans-Hex-2-enoyl-[acp] + H2O (R04954, EC 4.2.1.59). Catalysed by 3-hydroxyacyl-[acyl-carrier protein] dehydratase / trans-2-decenoyl-[acyl-carrier protein] isomerase: fabA; 3-hydroxyacyl-[acyl-carrier-protein] dehydratase: fabZ.
8) trans-Hex-2-enoyl-[acp] <=> Hexanoyl-[acp]. Hexanoyl-[acp] + NAD+ <=> trans-Hex-2-enoyl-[acp] + NADH + H+ (R04955, EC 1.3.1.9). Catalysed by enoyl-[acyl-carrier protein] reductase / trans-2-enoyl-CoA reductase (NAD+): I5S86_04940.
9) Hexanoyl-[acp] + Malonyl-[acyl-carrier protein] => 3-Oxooctanoyl-[acp]. Hexanoyl-[acp] + Malonyl-[acyl-carrier protein] <=> 3-Oxooctanoyl-[acp] + CO2 + Acyl-carrier protein (R04957, EC 2.3.1.179, 2.3.1.41). Catalysed by 3-oxoacyl-[acyl-carrier-protein] synthase I: fabB; 3-oxoacyl-[acyl-carrier-protein] synthase II: fabF.
10) 3-Oxooctanoyl-[acp] <=> (3R)-3-Hydroxyoctanoyl-[acyl-carrier protein]. (3R)-3-Hydroxyoctanoyl-[acyl-carrier protein] + NADP+ <=> 3-Oxooctanoyl-[acp] + NADPH + H+ (R04536, EC 1.1.1.100). Catalysed by 3-oxoacyl-[acyl-carrier protein] reductase: I5S86_17300, I5S86_18910, I5S86_19010, I5S86_19070, I5S86_25625, I5S86_08125, fabG.
11) (3R)-3-Hydroxyoctanoyl-[acyl-carrier protein] <=> trans-Oct-2-enoyl-[acp]. (3R)-3-Hydroxyoctanoyl-[acyl-carrier protein] <=> trans-Oct-2-enoyl-[acp] + H2O (R04537, EC 4.2.1.59). Catalysed by 3-hydroxyacyl-[acyl-carrier protein] dehydratase / trans-2-decenoyl-[acyl-carrier protein] isomerase: fabA; 3-hydroxyacyl-[acyl-carrier-protein] dehydratase: fabZ.
12) trans-Oct-2-enoyl-[acp] <=> Octanoyl-[acp]. Octanoyl-[acp] + NAD+ <=> trans-Oct-2-enoyl-[acp] + NADH + H+ (R04958, EC 1.3.1.9). Catalysed by enoyl-[acyl-carrier protein] reductase / trans-2-enoyl-CoA reductase (NAD+): I5S86_04940.
13) Octanoyl-[acp] + Malonyl-[acyl-carrier protein] => 3-Oxodecanoyl-[acp]. Octanoyl-[acp] + Malonyl-[acyl-carrier protein] <=> 3-Oxodecanoyl-[acp] + CO2 + Acyl-carrier protein (R04960, EC 2.3.1.179, 2.3.1.41). Catalysed by 3-oxoacyl-[acyl-carrier-protein] synthase I: fabB; 3-oxoacyl-[acyl-carrier-protein] synthase II: fabF.
14) 3-Oxodecanoyl-[acp] <=> (3R)-3-Hydroxydecanoyl-[acyl-carrier protein]. (3R)-3-Hydroxydecanoyl-[acyl-carrier protein] + NADP+ <=> 3-Oxodecanoyl-[acp] + NADPH (R04534, EC 1.1.1.100). Catalysed by 3-oxoacyl-[acyl-carrier protein] reductase: I5S86_17300, I5S86_18910, I5S86_19010, I5S86_19070, I5S86_25625, I5S86_08125, fabG.
15) (3R)-3-Hydroxydecanoyl-[acyl-carrier protein] <=> trans-Dec-2-enoyl-[acp]. (3R)-3-Hydroxydecanoyl-[acyl-carrier protein] <=> trans-Dec-2-enoyl-[acp] + H2O (R04535, EC 4.2.1.59). Catalysed by 3-hydroxyacyl-[acyl-carrier protein] dehydratase / trans-2-decenoyl-[acyl-carrier protein] isomerase: fabA; 3-hydroxyacyl-[acyl-carrier-protein] dehydratase: fabZ.
16) trans-Dec-2-enoyl-[acp] <=> Decanoyl-[acp]. Decanoyl-[acp] + NAD+ <=> trans-Dec-2-enoyl-[acp] + NADH + H+ (R04961, EC 1.3.1.9). Catalysed by enoyl-[acyl-carrier protein] reductase / trans-2-enoyl-CoA reductase (NAD+): I5S86_04940.
17) Decanoyl-[acp] + Malonyl-[acyl-carrier protein] => 3-Oxododecanoyl-[acp]. Decanoyl-[acp] + Malonyl-[acyl-carrier protein] <=> 3-Oxododecanoyl-[acp] + CO2 + Acyl-carrier protein (R04963, EC 2.3.1.179, 2.3.1.41). Catalysed by 3-oxoacyl-[acyl-carrier-protein] synthase I: fabB; 3-oxoacyl-[acyl-carrier-protein] synthase II: fabF.
18) 3-Oxododecanoyl-[acp] <=> (3R)-3-Hydroxydodecanoyl-[acyl-carrier protein]. (3R)-3-Hydroxydodecanoyl-[acyl-carrier protein] + NADP+ <=> 3-Oxododecanoyl-[acp] + NADPH + H+ (R04964, EC 1.1.1.100). Catalysed by 3-oxoacyl-[acyl-carrier protein] reductase: I5S86_17300, I5S86_18910, I5S86_19010, I5S86_19070, I5S86_25625, I5S86_08125, fabG.
19) (3R)-3-Hydroxydodecanoyl-[acyl-carrier protein] <=> trans-Dodec-2-enoyl-[acp]. (3R)-3-Hydroxydodecanoyl-[acyl-carrier protein] <=> trans-Dodec-2-enoyl-[acp] + H2O (R04965, EC 4.2.1.59). Catalysed by 3-hydroxyacyl-[acyl-carrier protein] dehydratase / trans-2-decenoyl-[acyl-carrier protein] isomerase: fabA; 3-hydroxyacyl-[acyl-carrier-protein] dehydratase: fabZ.
20) trans-Dodec-2-enoyl-[acp] <=> Dodecanoyl-[acyl-carrier protein]. Dodecanoyl-[acyl-carrier protein] + NAD+ <=> trans-Dodec-2-enoyl-[acp] + NADH + H+ (R04724, EC 1.3.1.9). Catalysed by enoyl-[acyl-carrier protein] reductase / trans-2-enoyl-CoA reductase (NAD+): I5S86_04940.
21) Dodecanoyl-[acyl-carrier protein] + Malonyl-[acyl-carrier protein] => 3-Oxotetradecanoyl-[acp]. Dodecanoyl-[acyl-carrier protein] + Malonyl-[acyl-carrier protein] <=> 3-Oxotetradecanoyl-[acp] + CO2 + Acyl-carrier protein (R04726, EC 2.3.1.179, 2.3.1.41). Catalysed by 3-oxoacyl-[acyl-carrier-protein] synthase I: fabB; 3-oxoacyl-[acyl-carrier-protein] synthase II: fabF.
22) 3-Oxotetradecanoyl-[acp] <=> (3R)-3-Hydroxytetradecanoyl-[acyl-carrier protein]. (3R)-3-Hydroxytetradecanoyl-[acyl-carrier protein] + NADP+ <=> 3-Oxotetradecanoyl-[acp] + NADPH + H+ (R04566, EC 1.1.1.100). Catalysed by 3-oxoacyl-[acyl-carrier protein] reductase: I5S86_17300, I5S86_18910, I5S86_19010, I5S86_19070, I5S86_25625, I5S86_08125, fabG.
23) (3R)-3-Hydroxytetradecanoyl-[acyl-carrier protein] <=> trans-Tetradec-2-enoyl-[acp]. (3R)-3-Hydroxytetradecanoyl-[acyl-carrier protein] <=> trans-Tetradec-2-enoyl-[acp] + H2O (R04568, EC 4.2.1.59). Catalysed by 3-hydroxyacyl-[acyl-carrier protein] dehydratase / trans-2-decenoyl-[acyl-carrier protein] isomerase: fabA; 3-hydroxyacyl-[acyl-carrier-protein] dehydratase: fabZ.
24) trans-Tetradec-2-enoyl-[acp] <=> Tetradecanoyl-[acp]. Tetradecanoyl-[acp] + NAD+ <=> trans-Tetradec-2-enoyl-[acp] + NADH + H+ (R04966, EC 1.3.1.9). Catalysed by enoyl-[acyl-carrier protein] reductase / trans-2-enoyl-CoA reductase (NAD+): I5S86_04940.
25) Tetradecanoyl-[acp] + Malonyl-[acyl-carrier protein] => 3-Oxohexadecanoyl-[acp]. Tetradecanoyl-[acp] + Malonyl-[acyl-carrier protein] <=> 3-Oxohexadecanoyl-[acp] + CO2 + Acyl-carrier protein (R04968, EC 2.3.1.179, 2.3.1.41). Catalysed by 3-oxoacyl-[acyl-carrier-protein] synthase I: fabB; 3-oxoacyl-[acyl-carrier-protein] synthase II: fabF.
26) 3-Oxohexadecanoyl-[acp] <=> (3R)-3-Hydroxypalmitoyl-[acyl-carrier protein]. (3R)-3-Hydroxypalmitoyl-[acyl-carrier protein] + NADP+ <=> 3-Oxohexadecanoyl-[acp] + NADPH + H+ (R04543, EC 1.1.1.100). Catalysed by 3-oxoacyl-[acyl-carrier protein] reductase: I5S86_17300, I5S86_18910, I5S86_19010, I5S86_19070, I5S86_25625, I5S86_08125, fabG.
27) (3R)-3-Hydroxypalmitoyl-[acyl-carrier protein] <=> trans-Hexadec-2-enoyl-[acp]. (3R)-3-Hydroxypalmitoyl-[acyl-carrier protein] <=> trans-Hexadec-2-enoyl-[acp] + H2O (R04544, EC 4.2.1.59). Catalysed by 3-hydroxyacyl-[acyl-carrier protein] dehydratase / trans-2-decenoyl-[acyl-carrier protein] isomerase: fabA; 3-hydroxyacyl-[acyl-carrier-protein] dehydratase: fabZ.
28) trans-Hexadec-2-enoyl-[acp] <=> Hexadecanoyl-[acp]. Hexadecanoyl-[acp] + NAD+ <=> trans-Hexadec-2-enoyl-[acp] + NADH + H+ (R04969, EC 1.3.1.9). Catalysed by enoyl-[acyl-carrier protein] reductase / trans-2-enoyl-CoA reductase (NAD+): I5S86_04940.

## Fatty acid biosynthesis, initiation (module M00082, complete in this genome)
1) Acetyl-CoA <=> Malonyl-CoA. ATP + Acetyl-CoA + HCO3- <=> ADP + Orthophosphate + Malonyl-CoA (R00742, EC 6.4.1.2). Catalysed by acetyl-CoA carboxylase, biotin carboxylase subunit: accC (I5S86_25740); acetyl-CoA carboxylase carboxyl transferase subunit alpha: accA (I5S86_23020); acetyl-CoA carboxylase carboxyl transferase subunit beta: I5S86_08670; acetyl-CoA carboxylase biotin carboxyl carrier protein: I5S86_25735.
2) Malonyl-CoA => Malonyl-[acyl-carrier protein]. Malonyl-CoA + Acyl-carrier protein <=> CoA + Malonyl-[acyl-carrier protein] (R01626, EC 2.3.1.39). Catalysed by [acyl-carrier-protein] S-malonyltransferase: fabD (I5S86_08470).
3) From the substrate of step 1: Acetyl-CoA => Acetyl-[acyl-carrier protein]. Reaction R01624. No gene is listed for this step.
4) Acetyl-[acyl-carrier protein] + Malonyl-[acyl-carrier protein] => Acetoacetyl-[acp]. Reaction R04355 (fabB, fabF), as in step 1 of module M00083.
* Alternative to steps 3-4: Acetyl-CoA + Malonyl-[acyl-carrier protein] => Acetoacetyl-[acp]. Acetyl-CoA + Malonyl-[acyl-carrier protein] <=> Acetoacetyl-[acp] + CoA + CO2 (R10707, EC 2.3.1.180). Catalysed by 3-oxoacyl-[acyl-carrier-protein] synthase III: I5S86_21250.

## Further reactions
* Hexadecanoic acid => Palmitoyl-CoA. ATP + Hexadecanoic acid + CoA <=> AMP + Palmitoyl-CoA + Diphosphate (R01280, EC 6.2.1.3). Catalysed by long-chain-fatty-acid---CoA ligase: I5S86_21970, I5S86_21975.
* Acyl-[acyl-carrier protein] + Malonyl-[acyl-carrier protein] => 3-Oxoacyl-[acyl-carrier protein]. Acyl-[acyl-carrier protein] + Malonyl-[acyl-carrier protein] <=> 3-Oxoacyl-[acyl-carrier protein] + CO2 + Acyl-carrier protein (R02768, EC 2.3.1.179, 2.3.1.41). Catalysed by 3-oxoacyl-[acyl-carrier-protein] synthase I: fabB; 3-oxoacyl-[acyl-carrier-protein] synthase II: fabF.
* 3-Oxoacyl-[acyl-carrier protein] <=> (3R)-3-Hydroxyacyl-[acyl-carrier protein]. (3R)-3-Hydroxyacyl-[acyl-carrier protein] + NADP+ <=> 3-Oxoacyl-[acyl-carrier protein] + NADPH + H+ (R02767, EC 1.1.1.100). Catalysed by 3-oxoacyl-[acyl-carrier protein] reductase: I5S86_17300, I5S86_18910, I5S86_19010, I5S86_19070, I5S86_25625, I5S86_08125, fabG.
* (3R)-3-Hydroxyacyl-[acyl-carrier protein] <=> trans-2,3-Dehydroacyl-[acyl-carrier protein]. (3R)-3-Hydroxyacyl-[acyl-carrier protein] <=> trans-2,3-Dehydroacyl-[acyl-carrier protein] + H2O (R10208, EC 4.2.1.59). Catalysed by 3-hydroxyacyl-[acyl-carrier protein] dehydratase / trans-2-decenoyl-[acyl-carrier protein] isomerase: fabA; 3-hydroxyacyl-[acyl-carrier-protein] dehydratase: fabZ.
* trans-2,3-Dehydroacyl-[acyl-carrier protein] <=> Acyl-[acyl-carrier protein]. Acyl-[acyl-carrier protein] + NAD+ <=> trans-2,3-Dehydroacyl-[acyl-carrier protein] + NADH + H+ (R01403, EC 1.3.1.9). Catalysed by enoyl-[acyl-carrier protein] reductase / trans-2-enoyl-CoA reductase (NAD+): I5S86_04940.
* Hexadecanoyl-[acp] + Malonyl-[acyl-carrier protein] => 3-Oxostearoyl-[acp]. Hexadecanoyl-[acp] + Malonyl-[acyl-carrier protein] <=> 3-Oxostearoyl-[acp] + Acyl-carrier protein + CO2 (R07762, EC 2.3.1.179, 2.3.1.41). Catalysed by 3-oxoacyl-[acyl-carrier-protein] synthase I: fabB; 3-oxoacyl-[acyl-carrier-protein] synthase II: fabF.
* 3-Oxostearoyl-[acp] <=> (3R)-3-Hydroxyoctadecanoyl-[acyl-carrier protein]. 3-Oxostearoyl-[acp] + NADPH + H+ <=> (3R)-3-Hydroxyoctadecanoyl-[acyl-carrier protein] + NADP+ (R07763, EC 1.1.1.100). Catalysed by 3-oxoacyl-[acyl-carrier protein] reductase: I5S86_17300, I5S86_18910, I5S86_19010, I5S86_19070, I5S86_25625, I5S86_08125, fabG.
* (3R)-3-Hydroxyoctadecanoyl-[acyl-carrier protein] <=> (2E)-Octadecenoyl-[acp]. (3R)-3-Hydroxyoctadecanoyl-[acyl-carrier protein] <=> (2E)-Octadecenoyl-[acp] + H2O (R07764, EC 2.3.1.-, 4.2.1.-). Catalysed by 3-hydroxyacyl-[acyl-carrier-protein] dehydratase: fabZ.
* trans-Dec-2-enoyl-[acp] <=> cis-Dec-3-enoyl-[acp] (R07639, EC 5.3.3.14). Catalysed by 3-hydroxyacyl-[acyl-carrier protein] dehydratase / trans-2-decenoyl-[acyl-carrier protein] isomerase: fabA.
* Long-chain fatty acid => Long-chain acyl-CoA. ATP + Long-chain fatty acid + CoA <=> AMP + Diphosphate + Long-chain acyl-CoA (R00390, EC 6.2.1.3). Catalysed by long-chain-fatty-acid---CoA ligase: I5S86_21970, I5S86_21975.

## Compounds on the reference map, across all species
Acetyl-CoA; Malonyl-CoA; Palmitoyl-CoA; Acyl-[acyl-carrier protein]; Acyl-carrier protein; Hexadecanoic acid; Malonate; Long-chain fatty acid; 3-Oxoacyl-[acyl-carrier protein]; trans-2,3-Dehydroacyl-[acyl-carrier protein]; (9Z)-Octadecenoic acid; Oleoyl-[acyl-carrier protein]; Malonyl-[acyl-carrier protein]; (3R)-3-Hydroxyacyl-[acyl-carrier protein]; Octadecanoic acid; Decanoic acid; Dodecanoic acid; Long-chain acyl-CoA; Acetyl-[acyl-carrier protein]; Octadecanoyl-[acyl-carrier protein]; cis-Dec-3-enoyl-[acp]; But-2-enoyl-[acyl-carrier protein]; (3R)-3-Hydroxybutanoyl-[acyl-carrier protein]; (3R)-3-Hydroxydecanoyl-[acyl-carrier protein]; (3R)-3-Hydroxyoctanoyl-[acyl-carrier protein]; (3R)-3-Hydroxypalmitoyl-[acyl-carrier protein]; (3R)-3-Hydroxytetradecanoyl-[acyl-carrier protein]; Dodecanoyl-[acyl-carrier protein]; Acetoacetyl-[acp]; Butyryl-[acp]; 3-Oxohexanoyl-[acp]; (3R)-3-Hydroxyhexanoyl-[acyl-carrier protein]; trans-Hex-2-enoyl-[acp]; Hexanoyl-[acp]; 3-Oxooctanoyl-[acp]; trans-Oct-2-enoyl-[acp]; Octanoyl-[acp]; 3-Oxodecanoyl-[acp]; trans-Dec-2-enoyl-[acp]; Decanoyl-[acp]; 3-Oxododecanoyl-[acp]; (3R)-3-Hydroxydodecanoyl-[acyl-carrier protein]; trans-Dodec-2-enoyl-[acp]; 3-Oxotetradecanoyl-[acp]; trans-Tetradec-2-enoyl-[acp]; Tetradecanoyl-[acp]; 3-Oxohexadecanoyl-[acp]; trans-Hexadec-2-enoyl-[acp]; Hexadecanoyl-[acp]; Octanoic acid; Tetradecanoic acid; (9Z)-Hexadecenoic acid; 3-Oxostearoyl-[acp]; (3R)-3-Hydroxyoctadecanoyl-[acyl-carrier protein]; (2E)-Octadecenoyl-[acp]; Hexadecenoyl-[acyl-carrier protein]; Long-chain acyl-[acyl-carrier protein]; n-7 Unsaturated acyl-[acyl-carrier protein]

## Modules complete in this genome
* beta-Oxidation, acyl-CoA synthesis (M00086)
* Fatty acid biosynthesis, initiation (M00082)
* Fatty acid biosynthesis, elongation (M00083)

## Related pathways
* Citrate cycle (TCA cycle); Fatty acid degradation; beta-Alanine metabolism; Glycerolipid metabolism; Glycerophospholipid metabolism; Pyruvate metabolism; Lipoic acid metabolism
